Aminoacyl-tRNA biosynthesis - Oryza sativa japonica (Japanese rice)
KEGG pathway osa00970
Organism: Oryza sativa japonica (Japanese rice) (Eukaryotes > Plants > Monocots > Grass family)
Projected from a reference pathway through KEGG orthologs, so not all of it need apply to this organism.
Class: Genetic Information Processing > Translation

Reactions
* L-Asparaginyl-tRNA(Asn) => L-Aspartyl-tRNA(Asn). L-Asparaginyl-tRNA(Asn) + L-Glutamate + Orthophosphate + ADP <=> L-Aspartyl-tRNA(Asn) + L-Glutamine + ATP + H2O (R04212, EC 6.3.5.6). Catalysed by aspartyl-tRNA(Asn)/glutamyl-tRNA(Gln) amidotransferase subunit A: 4337177; aspartyl-tRNA(Asn)/glutamyl-tRNA(Gln) amidotransferase subunit B: GATB (4350686); aspartyl-tRNA(Asn)/glutamyl-tRNA(Gln) amidotransferase subunit C: GATC (4333591).
* Glutaminyl-tRNA => L-Glutamyl-tRNA(Gln). Glutaminyl-tRNA + L-Glutamate + Orthophosphate + ADP <=> L-Glutamyl-tRNA(Gln) + L-Glutamine + ATP + H2O (R03905, EC 6.3.5.7). Catalysed by aspartyl-tRNA(Asn)/glutamyl-tRNA(Gln) amidotransferase subunit A: 4337177; aspartyl-tRNA(Asn)/glutamyl-tRNA(Gln) amidotransferase subunit B: GATB; aspartyl-tRNA(Asn)/glutamyl-tRNA(Gln) amidotransferase subunit C: GATC.
* L-Glutamate => L-Glutamyl-tRNA(Glu). tRNA(Glu) + L-Glutamate + ATP <=> L-Glutamyl-tRNA(Glu) + Diphosphate + AMP (R05578, EC 6.1.1.17). Catalysed by glutamyl-tRNA synthetase: 4325167, 4328118, 4348464.

Other genes on the map
* OrsajCt150 (3131366): tRNA-Ala [K14218]
* OrsajCt156 (3131378): tRNA-Ala [K14218]
* OrsajCt136 (3131351): tRNA-Arg [K14219]
* OrsajCt151 (3131370): tRNA-Arg [K14219]
* OrsajCt155 (3131374): tRNA-Arg [K14219]
* trnR (6450163): tRNA-Arg [K14219]
* OrsajCt152 (3131371): tRNA-Asn [K14220]
* OrsajCt154 (3131373): tRNA-Asn [K14220]
* OrsajCt134 (3131349): tRNA-Asp [K14221]
* trnD (6450190): tRNA-Asp [K14221]
* OrsajCt135 (3131350): tRNA-Cys [K14222]
* trnC (6450176): tRNA-Cys [K14222]
* OrsajCt122 (3131340): tRNA-Gln [K14223]
* trnQ (6450186): tRNA-Gln [K14223]
* OrsajCt132 (3131347): tRNA-Glu [K14224]
* trnE (6450160): tRNA-Glu [K14224]
* OrsajCt125 (3131343): tRNA-Gly [K14225]
* OrsajCt145 (3131360): tRNA-His [K14226]
* OrsajCt161 (3131384): tRNA-His [K14226]
* trnH (6450165): tRNA-His [K14226]
* OrsajCt149 (3131365): tRNA-Ile [K14227]
* OrsajCt157 (3131379): tRNA-Ile [K14227]
* OrsajCt139 (3131354): tRNA-Leu [K14228]
* OrsajCt147 (3131362): tRNA-Leu [K14228]
* OrsajCt153 (3131372): tRNA-Leu [K14228]
* OrsajCt159 (3131382): tRNA-Leu [K14228]
* trnK (3131339): tRNA-Lys [K14229]
* OrsajCt127 (3131344): tRNA-Met [K14230]
* OrsajCt142 (3131357): tRNA-Met [K14230]
* OrsajCt146 (3131361): tRNA-Ile [K14230]
* OrsajCt160 (3131383): tRNA-Ile [K14230]
* trnM (6450127): tRNA-Met [K14230]
* trnfM (6450158): tRNA-Met [K14230]
* trnI (6450184): tRNA-Ile [K14230]
* trnM (6450187): tRNA-Met [K14230]
* OrsajCt140 (3131355): tRNA-Phe [K14231]
* trnF (6450188): tRNA-Phe [K14231]
* OrsajCt144 (3131359): tRNA-Pro [K14232]
* trnP (6450141): pseudogene [K14232]
* trnP (6450194): tRNA-Pro [K14232]
* OrsajCt123 (3131341): tRNA-Ser [K14233]
* OrsajCt124 (3131342): tRNA-Ser [K14233]
* OrsajCt137 (3131352): tRNA-Ser [K14233]
* trnS (6450131): tRNA-Ser [K14233]
* trnS (6450153): tRNA-Ser [K14233]
* trnS (6450199): tRNA-Ser [K14233]
* OrsajCt130 (3131346): tRNA-Thr [K14234]
* OrsajCt138 (3131353): tRNA-Thr [K14234]
* OrsajCt143 (3131358): tRNA-Trp [K14235]
* trnW (6450125): tRNA-Trp [K14235]
* OrsajCt133 (3131348): tRNA-Tyr [K14236]
* trnY (6450129): tRNA-Tyr [K14236]
* OrsajCt148 (3131363): tRNA-Val [K14237]
* OrsajCt158 (3131381): tRNA-Val [K14237]

Compounds on the reference map, across all species
L-Glutamate; Glycine; L-Alanine; L-Lysine; L-Aspartate; L-Arginine; L-Glutamine; L-Serine; L-Methionine; L-Tryptophan; L-Phenylalanine; L-Tyrosine; L-Cysteine; Tetrahydrofolate; L-Leucine; L-Histidine; L-Proline; L-Asparagine; L-Valine; L-Threonine; 10-Formyltetrahydrofolate; L-Isoleucine; L-Alanyl-tRNA; O-Phospho-L-serine; L-Lysyl-tRNA; L-Leucyl-tRNA; L-Arginyl-tRNA(Arg); Glutaminyl-tRNA; Glycyl-tRNA(Gly); L-Methionyl-tRNA; L-Seryl-tRNA(Ser); L-Valyl-tRNA(Val); L-Prolyl-tRNA(Pro); L-Tyrosyl-tRNA(Tyr); L-Aspartyl-tRNA(Asp); L-Glutamyl-tRNA(Glu); L-Histidyl-tRNA(His); L-Threonyl-tRNA(Thr); L-Cysteinyl-tRNA(Cys); L-Isoleucyl-tRNA(Ile); N-Formylmethionyl-tRNA; L-Asparaginyl-tRNA(Asn); L-Phenylalanyl-tRNA(Phe); L-Tryptophanyl-tRNA(Trp); L-Glutamyl-tRNA(Gln); L-Aspartyl-tRNA(Asn); L-Seryl-tRNA(Sec); L-Selenocysteinyl-tRNA(Sec); L-Pyrrolysine; O-Phosphoseryl-tRNA(Sec); O-Phosphoseryl-tRNA(Cys); L-Pyrrolysyl-tRNA(Pyl)

Related pathways
* Alanine, aspartate and glutamate metabolism; Glycine, serine and threonine metabolism; Cysteine and methionine metabolism; Valine, leucine and isoleucine biosynthesis; Lysine biosynthesis; Arginine and proline metabolism; Histidine metabolism; Tryptophan metabolism; Phenylalanine, tyrosine and tryptophan biosynthesis

References
* Sheppard K et al. From one amino acid to another: tRNA-dependent amino acid biosynthesis. Nucleic Acids Res 36:1813-25 (2008) doi:10.1093/nar/gkn015
* Polycarpo C et al. An aminoacyl-tRNA synthetase that specifically activates pyrrolysine. Proc Natl Acad Sci U S A 101:12450-4 (2004) doi:10.1073/pnas.0405362101
